Chrm2
Organism: Rattus norvegicus (translated from human by orthology)
Identifier: P10980
Protein name: Muscarinic acetylcholine receptor M2

Regulation collected from pathway and interaction resources:
- Grk2 inhibits Chrm2 [Cui2007, PhosphoSite, Wang, iPTMnet, phosphoELM; PMID 8119296, 9162044]
- Grk5 acts on Chrm2 [HPRD, PhosphoPoint, PhosphoSite, phosphoELM; PMID 8288567]
- Signalling regulators without a cited paper, each acts on Chrm2: A6IWH5, Grk3, Grk4, Grk6, Mknk2 [PhosphoSite, phosphoELM]
- Signalling regulators without a cited paper, each activates Chrm2: Fgfr3 [Cui2007, Wang]
- Phosphorylation at Ser232 by Grk2 [PhosphoSite, phosphoELM]; Grk3 [PhosphoSite, phosphoELM]; Grk4 [PhosphoSite, phosphoELM]; Grk5 [PhosphoSite, phosphoELM]; Grk6 [PhosphoSite, phosphoELM]; A6IWH5 [PhosphoSite, phosphoELM]; Mknk2 [PhosphoSite, phosphoELM]
- Phosphorylation at Ser234 by Grk2 [PhosphoSite, phosphoELM]; Grk3 [PhosphoSite, phosphoELM]; Grk4 [PhosphoSite, phosphoELM]; Grk5 [PhosphoSite, phosphoELM]; Grk6 [PhosphoSite, phosphoELM]; A6IWH5 [PhosphoSite, phosphoELM]; Mknk2 [PhosphoSite, phosphoELM]
- Phosphorylation at Thr271 by Grk2 [PhosphoSite, phosphoELM]; Grk3 [PhosphoSite, phosphoELM]; Grk4 [PhosphoSite, phosphoELM]; Grk5 [PhosphoSite, phosphoELM]; Grk6 [PhosphoSite, phosphoELM]; A6IWH5 [PhosphoSite, phosphoELM]; Mknk2 [PhosphoSite, phosphoELM]
- Phosphorylation at Ser282 by Grk2 [PhosphoSite, phosphoELM]; Grk3 [PhosphoSite, phosphoELM]; Grk4 [PhosphoSite, phosphoELM]; Grk5 [PhosphoSite, phosphoELM]; Grk6 [PhosphoSite, phosphoELM]; A6IWH5 [PhosphoSite, phosphoELM]; Mknk2 [PhosphoSite, phosphoELM]
- Phosphorylation at Ser283 by Grk2 [PhosphoSite, phosphoELM]; Grk3 [PhosphoSite, phosphoELM]; Grk4 [PhosphoSite, phosphoELM]; Grk5 [PhosphoSite, phosphoELM]; Grk6 [PhosphoSite, phosphoELM]; A6IWH5 [PhosphoSite, phosphoELM]; Mknk2 [PhosphoSite, phosphoELM]
- Phosphorylation at Ser286 by Grk2 [PhosphoSite, phosphoELM]; Grk3 [PhosphoSite, phosphoELM]; Grk4 [PhosphoSite, phosphoELM]; Grk5 [PhosphoSite, phosphoELM]; Grk6 [PhosphoSite, phosphoELM]; A6IWH5 [PhosphoSite, phosphoELM]; Mknk2 [PhosphoSite, phosphoELM]
- Phosphorylation at Thr287 by Grk2 [PhosphoSite, phosphoELM]; Grk3 [PhosphoSite, phosphoELM]; Grk4 [PhosphoSite, phosphoELM]; Grk5 [PhosphoSite, phosphoELM]; Grk6 [PhosphoSite, phosphoELM]; A6IWH5 [PhosphoSite, phosphoELM]; Mknk2 [PhosphoSite, phosphoELM]
- Phosphorylation at Ser288 by Grk2 [PhosphoSite, phosphoELM]; Grk3 [PhosphoSite, phosphoELM]; Grk4 [PhosphoSite, phosphoELM]; Grk5 [PhosphoSite, phosphoELM]; Grk6 [PhosphoSite, phosphoELM]; A6IWH5 [PhosphoSite, phosphoELM]; Mknk2 [PhosphoSite, phosphoELM]
- Phosphorylation at Ser290 by Grk2 [PhosphoSite, phosphoELM]; Grk3 [PhosphoSite, phosphoELM]; Grk4 [PhosphoSite, phosphoELM]; Grk5 [PhosphoSite, phosphoELM]; Grk6 [PhosphoSite, phosphoELM]; A6IWH5 [PhosphoSite, phosphoELM]; Mknk2 [PhosphoSite, phosphoELM]
- Phosphorylation at Ser294 by Grk2 [PhosphoSite, phosphoELM]; Grk3 [PhosphoSite, phosphoELM]; Grk4 [PhosphoSite, phosphoELM]; Grk5 [PhosphoSite, phosphoELM]; Grk6 [PhosphoSite, phosphoELM]; A6IWH5 [PhosphoSite, phosphoELM]; Mknk2 [PhosphoSite, phosphoELM]
- Phosphorylation at Thr302 by Grk2 [PhosphoSite, phosphoELM]; Grk3 [PhosphoSite, phosphoELM]; Grk4 [PhosphoSite, phosphoELM]; Grk5 [PhosphoSite, phosphoELM]; Grk6 [PhosphoSite, phosphoELM]; A6IWH5 [PhosphoSite, phosphoELM]; Mknk2 [PhosphoSite, phosphoELM]
- Phosphorylation at Thr307 by Grk2 [PhosphoSite, phosphoELM]; Grk3 [PhosphoSite, phosphoELM]; Grk4 [PhosphoSite, phosphoELM]; Grk5 [PhosphoSite, phosphoELM]; Grk6 [PhosphoSite, phosphoELM]; A6IWH5 [PhosphoSite, phosphoELM]; Mknk2 [PhosphoSite, phosphoELM]
- Phosphorylation at Ser309 by Grk2 [PhosphoSite, phosphoELM]; Grk3 [PhosphoSite, phosphoELM]; Grk4 [PhosphoSite, phosphoELM]; Grk5 [PhosphoSite, phosphoELM]; Grk6 [PhosphoSite, phosphoELM]; A6IWH5 [PhosphoSite, phosphoELM]; Mknk2 [PhosphoSite, phosphoELM]
- Phosphorylation at Thr310 by Grk2 [PhosphoSite, phosphoELM]; Grk3 [PhosphoSite, phosphoELM]; Grk4 [PhosphoSite, phosphoELM]; Grk5 [PhosphoSite, phosphoELM]; Grk6 [PhosphoSite, phosphoELM]; A6IWH5 [PhosphoSite, phosphoELM]; Mknk2 [PhosphoSite, phosphoELM]
- Phosphorylation at Ser311 by Grk2 [PhosphoSite, phosphoELM]; Grk3 [PhosphoSite, phosphoELM]; Grk4 [PhosphoSite, phosphoELM]; Grk5 [PhosphoSite, phosphoELM]; Grk6 [PhosphoSite, phosphoELM]; A6IWH5 [PhosphoSite, phosphoELM]; Mknk2 [PhosphoSite, phosphoELM]
- Binding partners, no direction known: Chrm2 [HINT, HPRD; PMID 15255931, 28298427]; Rgs2 [CA1, Cui2007, Wang; PMID 9736641]